EMBL GEMs Pelobacter propionicus DSM 2379: Pyrimidine metabolism
Organism: Pelobacter propionicus DSM 2379
3 reactions and 3 genes.
The model file names no subsystems; reactions are grouped by the subsystem or pathway that their identifiers have in BiGG, VMH, KEGG or MetaCyc, so a group may be only a fragment of its pathway.

1. DCMP deaminase (DCMPDA), EC 3.5.4.12
   DCMP + H+ + H2O <-> DUMP + Ammonium  (cytosol)
   Genes: WP_011734027.1 or WP_011735503.1

2. ITP:cytidine 5'-phosphotransferase (ITCY), EC 2.7.1.48
   Cytidine + ITP -> CMP + H+ + IDP  (cytosol)

3. Nucleoside-triphosphatase (UTP) (NTP7), EC 3.6.1.5
   H2O + UTP -> H+ + Phosphate + UDP  (cytosol)
   Genes: WP_011735277.1